# DNA replication - Thermogladius calderae
KEGG pathway thg03030
Organism: Thermogladius calderae (Prokaryotes > Archaea > Thermoproteota > Thermogladius)
Genes are placed on KEGG's reference pathway by orthology. The organism may not use every step.
Class: Genetic Information Processing > Replication and repair

Genes
- TCELL_0210: DNA primase [K02316; EC 2.7.7.101]
- TCELL_0032: ribonuclease HII [K03470; EC 3.1.26.4]
- TCELL_0209: DNA polymerase family B [K02319; EC 2.7.7.7]
- TCELL_0422: DNA polymerase I [K02319; EC 2.7.7.7]
- TCELL_0289: DNA polymerase B domain-containing protein [K02319; EC 2.7.7.7]
- TCELL_0081: MCM family protein [K10726; EC 5.6.2.3]
- TCELL_0459: DNA primase, small subunit [K02683; EC 2.7.7.102]
- TCELL_0698: DNA primase, large subunit [K18882]
- TCELL_0458: proliferating cell nuclear antigen PcnA [K04802]
- TCELL_0836: Proliferating cell nuclear antigen, PCNA [K04802]
- TCELL_0305: DNA polymerase sliding clamp subunit B [K04802]
- TCELL_0083: replication factor C small subunit [K04801]
- TCELL_0084: replication factor C large subunit [K04800]
- TCELL_0565: flap endonuclease-1 [K04799; EC 3.1.-.-]
- TCELL_0002: ATP-dependent DNA ligase [K10747; EC 6.5.1.1, 6.5.1.6, 6.5.1.7]
